# IgSF CAM signaling - Callithrix jacchus (white-tufted-ear marmoset)
KEGG pathway cjc04517
Organism: Callithrix jacchus (white-tufted-ear marmoset) (Eukaryotes > Animals > Mammals > Primates)
The steps and any description are KEGG's general ones. This genome's genes are matched to them by orthology.

Interactions and regulation (reference wiring, genes placed by orthology):
* Key: -> activation, -| inhibition, => induced expression, =| repressed expression, --- binding, -+- dissociation, ..> indirect effect, -/- lost interaction, ... state change.
* NRCAM --- NRCAM
* NRCAM -> the complex of NRP2 + PLXNA1 group (PLXNA1, PLXNA2, PLXNA4, PLXNA3); ANK2/ANK3; EZR/KIAA1586; KCNQ2/KCNQ3
* ANK2/ANK3 --- SPTBN1 group (SPTBN1, SPTBN4, SPTBN5, SPTAN1, SPTBN2)
* EZR/KIAA1586 --- ACTB group (ACTB, ACTG1, 100388094 [ACTB_G1], 100398645 [ACTB_G1], 100401391 [ACTB_G1], 100404409 [ACTB_G1], 100406907 [ACTB_G1], 100410882 [ACTB_G1], 100412618 [ACTB_G1], 118150586 [ACTB_G1])
* F11R --- F11R
* F11R -> AFDN; RAPGEF6/RAPGEF2; the complex of PARD3 + PARD6B/PARD6A/PARD6G + PRKCI; TJP1/TJP2
* RAPGEF6/RAPGEF2 -> RAP1A/RAP1B/100411763 [RAP1B]
* AFDN -> RAP1A/RAP1B/100411763 [RAP1B]
* NFASC --- NRCAM
* CNTN1/CNTN2 --- NRCAM
* GLDN --- NRCAM
* NTN1 --- DCC
* DCC -> PTK2; NCK1; PAK1; PLCG1/PLCG2
* PTK2 -> FYN/SRC
* FYN/SRC -> RHOA/100404129 [RHOA]
* PLCG1/PLCG2 -> D-myo-Inositol 1,4,5-trisphosphate
* PAK1 -> CDC42; RAC1/100895294 [RAC1]
* NCK1 -> CDC42; RAC1/100895294 [RAC1]
* NTN1 --- the complex of UNC5C group (UNC5C, UNC5A, UNC5B, UNC5D) + DCC
* the complex of UNC5C group + DCC -> PTPN11
* SRC -> the complex of UNC5C group + DCC (phosphorylation)
* PTK2 -> the complex of UNC5C group + DCC (phosphorylation)
* ITGA5/ITGB3 --- F11R
* ITGAL/ITGB2 --- F11R
* JAM2/JAM3 --- JAM2
* JAM2 -> the complex of PARD3 + PARD6B/PARD6A/PARD6G + PRKCI; TJP1/TJP2
* ITGA4/ITGB1 --- JAM2
* JAM2/JAM3 --- JAM3
* JAM3 -> the complex of PARD3 + PARD6B/PARD6A/PARD6G + PRKCI; TJP1/TJP2
* CXADR --- JAM3
* ITGAM/ITGB2 --- JAM3
* L1CAM --- L1CAM
* L1CAM -> KDR; FGFR1; the complex of NRP1 + PLXNA1 group; ANK2/ANK3; EZR/KIAA1586; MAP2
* MAP2 --- TUBA4A group (TUBA4A, TUBA8, TUBA1C, TUBAL3, TUBB2B, TUBB3, TUBB4B, TUBB6, TUBB1, TUBB4A, TUBB, TUBB2A, 100390144 [TUBA], 100392213 [TUBA], 100392817 [TUBA], 100404055 [TUBA], 100410702 [TUBA], 118147191 [TUBA], 100386618 [TUBB], 100389230 [TUBB], 100400472 [TUBB], 100403851 [TUBB])
* CNTN1/CNTN2 --- L1CAM
* GLDN --- NFASC
* NFASC -> ANK2/ANK3; EZR/KIAA1586; SCN8A
* SLIT1/SLIT2 --- ROBO1/ROBO2
* ROBO1/ROBO2 -> SRGAP1/SRGAP3/SRGAP2; ABL1
* ROBO1/ROBO2 -| AKT2/AKT3/AKT1
* ABL1 -| CTNNB1 (phosphorylation)
* CTNNB1 --- CDH2
* SRGAP1/SRGAP3/SRGAP2 -| CDC42; RHOA/100404129 [RHOA]
* AKT2/AKT3/AKT1 -| GSK3B (phosphorylation)
* GSK3B -| CTNNB1 (phosphorylation)
* ROBO3 -> ROBO1/ROBO2
* ITGAX/ITGB2 --- JAM3
* ITGA5/ITGB3 --- JAM3
* IGSF5 --- IGSF5
* IGSF5 -> MAGI1
* JAML/JAM3 --- CXADR
* CXADR -> TJP1; MPDZ; MAGI1; RAPGEF6
* MAGI1 -> RAP1A/RAP1B/100411763 [RAP1B]
* RAPGEF6 -> RAP1A/RAP1B/100411763 [RAP1B]
* CXADR --- CXADR
* NRCAM --- NFASC
* the complex of CNTNAP1 + CNTN1 --- NFASC
* SLIT2 --- ROBO2
* ROBO2 -| NCK1
* ROBO2 -> SRGAP1/SRGAP3/SRGAP2
* SRGAP1/SRGAP3/SRGAP2 -| the complex of MYH9 group (MYH9, MYH11, MYH14, MYH10) + MYL12B group (MYL12B, MYL9, MYL6B, MYL6, LOC100410505, 100402498 [MYL9], LOC100404236, LOC103795677)
* NCK1 -> the complex of WASL + PAK4 group (PAK4, PAK6, PAK1, PAK2, PAK3, PAK5)
* the complex of WASL + PAK4 group -> ACTB group
* NPHS1 -> NCK1
* ESAM --- ESAM
* ESAM -> MAGI1
* CLMP --- CLMP
* CLMP -> TJP1
* JAML --- JAML
* CXADR --- JAML
* CNTN1 --- CNTN1
* CNTN1 -> EPB41L1 group (EPB41L1, EPB41L3, EPB41L2, 128930125 [EPB41L1_2_3]); FYN
* EPB41L1 group --- SPTAN1/SPTBN2
* NFASC --- CNTN1
* L1CAM --- CNTN1
* NRCAM --- CNTN1
* PTPRZ1 --- CNTN1
* CNTN2 --- CNTN2
* CNTN2 -> EPB41L1 group; KCNA1 group (KCNA1, KCNA2, KCNA4, KCNA6); LYN
* CNTNAP1 -> CNTN1
* SLIT2 --- the complex of ROBO1 + ROBO4
* the complex of ROBO1 + ROBO4 -> UNC5C group; CDC42; PXN; GIT1
* UNC5C group -| KDR
* GIT1 -| ARF6
* ARF6 -> RAC1/100895294 [RAC1]
* PXN -| ARF6
* CDC42 -> BAIAP2
* BAIAP2 -> ACTB group (indirect effect)
* SLIT3 --- the complex of ROBO1 + ROBO4
* ITGA4/ITGB1 --- JAML
* PTPRD/PTPRF/PTPRS --- PTPRD/PTPRF/PTPRS
* PTPRD/PTPRF/PTPRS -> PPFIA3 group (PPFIA3, PPFIA2, PPFIA4, PPFIA1); the complex of CASKIN1/CASKIN2 + CASK; TRIO
* PPFIA3 group -> ERC1; RIMS1; GIT1; GRIP2/GRIP1
* TRIO -> RHOA/100404129 [RHOA]; RAC1/100895294 [RAC1]
* LRFN5/LRFN4 --- PTPRD/PTPRF/PTPRS
* LRRC4B --- PTPRD/PTPRF/PTPRS
* LRRC4C --- PTPRF
* NCAM1/NCAM2 --- CNTN2
* L1CAM --- CNTN2
* NRCAM --- CNTN2
* APP --- CNTN2
* PTPRZ1 --- CNTN2
* CNTNAP2 -> CNTN2
* NPHS1 --- NPHS1; KIRREL1/KIRREL3/KIRREL2
* KIRREL1/KIRREL3/KIRREL2 -> CD2AP; TJP1; NCK1/NCK2; the complex of PARD3 + PARD6B/PARD6A/PARD6G + PRKCI; CASK
* NCK1/NCK2 -> WASL (indirect effect)
* WASL -> ARPC5L group (ARPC5L, ARPC5, ARPC4, ARPC3, ARPC1A, ARPC1B, ACTR3, ACTR3B, ACTR2, ARPC2, 100398433 [ARPC3], 100399283 [ARPC3], 100406997 [ARPC3], 100409219 [ARPC3], 128929325 [ARPC3], 100402441 [ARPC1A_B], 128932462 [ARPC1A_B]) (indirect effect)
* ARPC5L group -> ACTB group
* TJP1 -> MAGI1/MAGI2 (indirect effect)
* MAGI1/MAGI2 -> ACTB group
* CD2AP -> NPHS2 (indirect effect)
* NPHS2 -> TRPC6; ACTB group
* NPHS1 -> CD2AP; TJP1; NCK1/NCK2; the complex of PARD3 + PARD6B/PARD6A/PARD6G + PRKCI
* KIRREL1/KIRREL3/KIRREL2 --- NPHS1; KIRREL1/KIRREL3/KIRREL2
* NTRK3 --- PTPRS
* PTPRS -> CTNNB1 (dephosphorylation)
* CTNNB1 --- CDH1
* SLITRK1 group (SLITRK1, SLITRK5, SLITRK6, SLITRK2) --- PTPRS
* IL1RAPL1/IL1RAPL2 --- PTPRD
* PTPRD -> MTSS2/MTSS1
* IL1RAP --- PTPRD
* NLGN3 group (NLGN3, NLGN1, NLGN2, NLGN4X, LOC100412584) --- PTPRD
* MPZ --- MPZ
* MPZ -> PMP2; PMP22; MBP
* FGA/FGB/FGG --- ICAM1
* ICAM1 -> PRKCA/PRKCB/PRKCG (indirect effect) via Calcium cation
* ICAM1 -> RHOA group (RHOA, RAC1, 100404129 [RHOA], 100895294 [RAC1]) (indirect effect)
* ICAM1 -> MSN group (MSN, RDX, EZR, KIAA1586); ACTN4/ACTN1
* RHOA group -> PTK2; BCAR1; PXN; MYLK2 group (MYLK2, MYLK3, MYLK4, MYLK) (indirect effect)
* RHOA group -> MSN group; ACTN4/ACTN1
* ACTN4/ACTN1 --- ACTB group
* MSN group --- ACTB group
* PRKCA/PRKCB/PRKCG -> MAPK11 group (MAPK11, MAPK12, MAPK14, MAPK13); MAPK9/MAPK10/MAPK8; MAPK1/MAPK3 (indirect effect)
* ITGAM/ITGB2 --- ICAM1; ICAM2
* ICAM2 -> MSN group; ACTN4/ACTN1
* ITGAL/ITGB2 --- ICAM1; ICAM2; ICAM3
* ICAM3 -> MSN group; ACTN4/ACTN1
* SLITRK1/SLITRK3/SLITRK2 --- PTPRD
* NECTIN3/NECTIN1/NECTIN4 --- NECTIN1
* NECTIN1 -> AFDN
* AFDN -> LMO7; SSX2IP; ACTN4/ACTN1; SORBS1; VCL; CDC42
* SSX2IP -> ACTB group
* LMO7 -> ACTB group
* ACTN4/ACTN1 -> ACTB group
* CDC42 -> IQGAP1 (indirect effect)
* RAP1A/RAP1B/100411763 [RAP1B] -> IQGAP1 (indirect effect)
* SORBS1 -> ACTB group
* VCL -> ACTB group
* CD96 --- NECTIN1
* NECTIN3/NECTIN2 --- NECTIN2
* NECTIN2 -> AFDN
* TIGIT --- NECTIN2
* GD1b/D-Galactosyl-N-acetyl-D-galactosaminyl-(N-acetylneuraminyl)-D-galactosyl-D-glucosylceramide/N-Acetylneuraminyl-D-galactosyl-N-acetyl-D-galactosaminyl-(N-acetylneuraminyl)-D-galactosyl-D-glucosylceramide --- MAG
* MAG -> TUBA4A group; DYNLL1 group (DYNLL1, DYNLL2, 100394014 [DYNLL], 100394050 [DYNLL], 100398965 [DYNLL], 100399881 [DYNLL], 100405332 [DYNLL], 108592885 [DYNLL])
* CD209 --- ICAM2; ICAM3
* SLAMF1 --- SLAMF1
* SLAMF1 -> SH2D1A; SH2D1B; PTPN6/PTPN11; INPP5D; CSK
* SH2D1A -> FYN/LCK
* FYN/LCK -> PRKCQ; INPP5D (phosphorylation)
* INPP5D -> DOK1/DOK2 (indirect effect)
* DOK1/DOK2 -> RASA1 (indirect effect)
* SH2D1B -> FYN
* FYN -> PLCG1/PLCG2 (phosphorylation)
* PLCG1/PLCG2 -> Calcium cation (indirect effect)
* PLCG1/PLCG2 -> MAPK1/MAPK3 (indirect effect)
* CD244 --- CD48
* CD48 -> SH2D1A; SH2D1B; PTPN6/PTPN11; INPP5D; CSK
* CD226 --- NECTIN2
* NECTIN3 group (NECTIN3, PVR, NECTIN1, NECTIN2, NECTIN4) --- NECTIN3
* NECTIN3 -> AFDN
* TIGIT --- NECTIN3
* NECTIN1/NECTIN4 --- NECTIN4
* NECTIN4 -> AFDN
* CADM4 group (CADM4, CADM1, CADM2, CADM3, NECTIN1) --- CADM3
* CADM3 -> CASK; MPP3/MPP7/PALS2; EPB41L1 group
* MPP3/MPP7/PALS2 -> ACTB group (indirect effect)
* CASK -> ACTB group (indirect effect)
* EPB41L1 group -> ACTB group (indirect effect)
* CADM1 group (CADM1, CADM2, NECTIN3, CADM3) --- CADM1
* CADM1 -> CASK; MPP3/MPP7/PALS2; EPB41L1 group
* CD2 --- CD48
* LY9 --- LY9
* LY9 -> SH2D1A; SH2D1B; PTPN6/PTPN11; INPP5D; CSK
* CD48 --- CD244
* CD244 -> SH2D1A; SH2D1B; PTPN6/PTPN11; INPP5D; CSK
* CD84 --- CD84
* CD84 -> SH2D1A; SH2D1B; PTPN6/PTPN11; INPP5D; CSK
* SLAMF6 --- SLAMF6
* SLAMF6 -> SH2D1A; SH2D1B; PTPN6/PTPN11; INPP5D; CSK
* SLAMF7 --- SLAMF7
* SLAMF7 -> SH2D1A; SH2D1B; PTPN6/PTPN11; INPP5D; CSK
* CRTAM --- CADM1
* PVR/NECTIN2 --- CD226
* CD226 -> the complex of ITGAL/ITGB2 + FYN; GRB2
* GRB2 -> LCP2
* GRB2 -> PIK3R1 group (PIK3R1, PIK3R2, PIK3R3, PIK3CB, PIK3CD, PIK3CA) (indirect effect)
* PIK3R1 group -> AKT2/AKT3/AKT1 (indirect effect)
* AKT2/AKT3/AKT1 -| FOXO1 (phosphorylation)
* LCP2 -> VAV1/VAV3/VAV2 (indirect effect)
* VAV1/VAV3/VAV2 -> PLCG1/PLCG2 (indirect effect)
* CD80 --- CD28
* CD28 -> PIK3R1 group; GRB2
* PIK3R1 group -> PDPK1 (indirect effect)
* PDPK1 -> AKT2/AKT3/AKT1 (indirect effect)
* CD86 --- CD28
* NECTIN3/PVR/NECTIN2 --- TIGIT
* TIGIT -> GRB2
* GRB2 -> INPP5D
* INPP5D -| MAP2K1/MAP2K2; PIK3R1 group; TRAF6 (indirect effect)
* PVR/NECTIN1 --- CD96
* CD96 -> GRB2

Genes:
* MYLK2 (100391801): myosin light chain kinase 2, skeletal/cardiac muscle [K00907; EC 2.7.11.18]
* MYLK3 (100392653): myosin light chain kinase 3 isoform X1 [K00907; EC 2.7.11.18]
* MYLK4 (100392656): myosin light chain kinase family member 4 isoform X1 [K00907; EC 2.7.11.18]
* MYLK (100409440): myosin light chain kinase, smooth muscle isoform X3 [K00907; EC 2.7.11.18]
* PIK3CB (100391655): phosphatidylinositol 4,5-bisphosphate 3-kinase catalytic subunit beta isoform isoform X2 [K00922; EC 2.7.1.153]
* PIK3CD (100398849): phosphatidylinositol 4,5-bisphosphate 3-kinase catalytic subunit delta isoform isoform X1 [K00922; EC 2.7.1.153]
* PIK3CA (100403494): phosphatidylinositol 4,5-bisphosphate 3-kinase catalytic subunit alpha isoform [K00922; EC 2.7.1.153]
* PLCG1 (100397497): 1-phosphatidylinositol 4,5-bisphosphate phosphodiesterase gamma-1 [K01116; EC 3.1.4.11]
* CTNNB1 (100395047): catenin beta-1 isoform X1 [K02105]
* PIK3R1 (100392639): phosphatidylinositol 3-kinase regulatory subunit alpha isoform X2 [K02649]
* PIK3R2 (100406689): phosphatidylinositol 3-kinase regulatory subunit beta [K02649]
* PIK3R3 (100414659): phosphatidylinositol 3-kinase regulatory subunit gamma isoform X2 [K02649]
* PRKCA (100391814): protein kinase C alpha type [K02677; EC 2.7.11.13]
* GSK3B (100387683): glycogen synthase kinase-3 beta isoform X1 [K03083; EC 2.7.11.26]
* INPP5D (100400043): phosphatidylinositol 3,4,5-trisphosphate 5-phosphatase 1 [K03084; EC 3.1.3.86]
* TRAF6 (100395364): TNF receptor-associated factor 6 isoform X2 [K03175; EC 2.3.2.27]
* FGA (100388648): LOW QUALITY PROTEIN: fibrinogen alpha chain [K03903]
* FGB (100392644): fibrinogen beta chain [K03904]
* FGG (100402436): fibrinogen gamma chain isoform X1 [K03905]
* PARD3 (100393064): partitioning defective 3 homolog isoform X1 [K04237]
* RASA1 (100415187): ras GTPase-activating protein 1 isoform X1 [K04352]
* RAP1A (100393183): ras-related protein Rap-1A [K04353]
* FGFR1 (100390192): fibroblast growth factor receptor 1 isoform X5 [K04362; EC 2.7.10.1]
* GRB2 (100395682): growth factor receptor-bound protein 2 [K04364]
* MAP2K1 (100387394): dual specificity mitogen-activated protein kinase kinase 1 isoform X1 [K04368; EC 2.7.12.2]
* MAP2K2 (100393991): dual specificity mitogen-activated protein kinase kinase 2 [K04369; EC 2.7.12.2]
* MAPK1 (100400700): mitogen-activated protein kinase 1 [K04371; EC 2.7.11.24]
* MAPK3 (100404815): mitogen-activated protein kinase 3 [K04371; EC 2.7.11.24]
* RAC1 (100404109): ras-related C3 botulinum toxin substrate 1 isoform X1 [K04392]
* 100895294: LOW QUALITY PROTEIN: ras-related C3 botulinum toxin substrate 1-like [K04392]
* CDC42 (100404291): cell division control protein 42 homolog isoform X1 [K04393]
* PAK1 (100392970): serine/threonine-protein kinase PAK 1 [K04409; EC 2.7.11.1]
* PAK2 (100405552): serine/threonine-protein kinase PAK 2 [K04410; EC 2.7.11.1]
* MAPK9 (100387686): mitogen-activated protein kinase 9 isoform X1 [K04440; EC 2.7.11.24]
* MAPK10 (100390109): mitogen-activated protein kinase 10 isoform X7 [K04440; EC 2.7.11.24]
* MAPK8 (100392721): mitogen-activated protein kinase 8 isoform X1 [K04440; EC 2.7.11.24]
* MAPK11 (100396611): mitogen-activated protein kinase 11 [K04441; EC 2.7.11.24]
* MAPK12 (100396967): mitogen-activated protein kinase 12 [K04441; EC 2.7.11.24]
* MAPK14 (100404377): mitogen-activated protein kinase 14 isoform X2 [K04441; EC 2.7.11.24]
* MAPK13 (100405093): mitogen-activated protein kinase 13 isoform X1 [K04441; EC 2.7.11.24]
* AKT2 (100388080): RAC-beta serine/threonine-protein kinase isoform X1 [K04456; EC 2.7.11.1]
* AKT3 (100399039): RAC-gamma serine/threonine-protein kinase isoform X6 [K04456; EC 2.7.11.1]
* AKT1 (100404447): RAC-alpha serine/threonine-protein kinase isoform X1 [K04456; EC 2.7.11.1]
* RHOA (100393236): transforming protein RhoA [K04513]
* 100404129: transforming protein RhoA-like [K04513]
* APP (100407052): amyloid-beta precursor protein isoform X1 [K04520]
* IL1RAP (100392625): interleukin-1 receptor accessory protein isoform X1 [K04723]
* SCN8A (100390284): voltage-gated sodium channel type VIII alpha [K04840]
* KCNA1 (100395602): potassium voltage-gated channel Shaker-related subfamily A member 1 [K04874]
* KCNA2 (100387142): potassium voltage-gated channel Shaker-related subfamily A member 2 [K04875]
* KCNA4 (100398276): potassium voltage-gated channel Shaker-related subfamily A member 4 [K04877]
* KCNA6 (100395242): potassium voltage-gated channel subfamily A member 6 [K04879]
* KCNQ2 (100406083): potassium voltage-gated channel subfamily KQT member 2 isoform X1 [K04927]
* KCNQ3 (100405933): potassium voltage-gated channel subfamily KQT member 3 isoform X1 [K04928]
* TRPC6 (100395510): short transient receptor potential channel 6 [K04969]
* KDR (100407045): vascular endothelial growth factor receptor 2 isoform X1 [K05098; EC 2.7.10.1]
* NTRK3 (100413191): NT-3 growth factor receptor isoform X5 [K05101; EC 2.7.10.1]
* IL1RAPL1 (100399196): interleukin-1 receptor accessory protein-like 1 [K05170]
* IL1RAPL2 (100403193): X-linked interleukin-1 receptor accessory protein-like 2 [K05170]
* CD80 (100392260): T-lymphocyte activation antigen CD80 precursor [K05412]
* CD86 (100407388): T-lymphocyte activation antigen CD86 [K05413]
* BAIAP2 (100413911): brain-specific angiogenesis inhibitor 1-associated protein 2 isoform X1 [K05627]
* MAGI2 (100393799): membrane-associated guanylate kinase, WW and PDZ domain-containing protein 2 isoform X1 [K05629]
* MAGI1 (100403010): membrane-associated guanylate kinase, WW and PDZ domain-containing protein 1 isoform X1 [K05631]
* CDH1 (100398679): cadherin-1 [K05689]
* 100388094: actin, cytoplasmic 2 [K05692]
* 100398645: actin, cytoplasmic 2-like [K05692]
* 100401391: actin, cytoplasmic 2-like [K05692]
* 100404409: actin, cytoplasmic 1-like [K05692]
* ACTB (100406296): actin, cytoplasmic 1 [K05692]
* 100406907: actin, cytoplasmic 2-like [K05692]
* ACTG1 (100409006): actin, cytoplasmic 2 [K05692]
* 100410882: actin, cytoplasmic 2-like [K05692]
* 100412618: actin, cytoplasmic 1 [K05692]
* 118150586: actin, cytoplasmic 2-like [K05692]
* PTPRF (100411075): receptor-type tyrosine-protein phosphatase F isoform X5 [K05695; EC 3.1.3.48]
* PTPN6 (100410231): tyrosine-protein phosphatase non-receptor type 6 isoform X1 [K05697; EC 3.1.3.48]
* ACTN4 (100392168): alpha-actinin-4 isoform X2 [K05699]
* ACTN1 (100406377): alpha-actinin-1 isoform X1 [K05699]
* VCL (100410985): vinculin isoform X2 [K05700]
* TJP1 (100395578): tight junction protein 1 [K05701]
* AFDN (100398334): afadin isoform X5 [K05702]
* FYN (100391434): tyrosine-protein kinase Fyn isoform X1 [K05703; EC 2.7.10.2]
* SRC (100386165): proto-oncogene tyrosine-protein kinase Src isoform X1 [K05704; EC 2.7.10.2]
* ITGAL (100390790): integrin alpha-L isoform X1 [K05718]
* ITGB1 (100394145): integrin beta-1 isoform X1 [K05719]
* PTK2 (100395283): focal adhesion kinase 1 isoform X9 [K05725; EC 2.7.10.2]
* BCAR1 (100391559): breast cancer anti-estrogen resistance protein 1 isoform X7 [K05726]
* CSK (100398978): tyrosine-protein kinase CSK [K05728; EC 2.7.10.4]
* VAV1 (100388432): proto-oncogene vav [K05730]
* VAV3 (100390165): guanine nucleotide exchange factor VAV3 isoform X4 [K05730]
* VAV2 (100406408): guanine nucleotide exchange factor VAV2 isoform X1 [K05730]
* PAK3 (100413676): serine/threonine-protein kinase PAK 3 isoform X4 [K05733; EC 2.7.11.1]
* PAK4 (100394713): serine/threonine-protein kinase PAK 4 isoform X1 [K05734; EC 2.7.11.1]
* PAK6 (100387874): serine/threonine-protein kinase PAK 6 [K05735; EC 2.7.11.1]
* PAK5 (100411048): serine/threonine-protein kinase PAK 5 [K05736; EC 2.7.11.1]
* GIT1 (100395932): ARF GTPase-activating protein GIT1 isoform X2 [K05737]
* ARPC5L (100387679): actin-related protein 2/3 complex subunit 5-like protein [K05754]
* ARPC5 (100398201): actin-related protein 2/3 complex subunit 5 [K05754]
* ARPC4 (100894431): actin-related protein 2/3 complex subunit 4 isoform X1 [K05755]
* 100398433: actin-related protein 2/3 complex subunit 3 [K05756]
* 100399283: actin-related protein 2/3 complex subunit 3-like [K05756]
* ARPC3 (100399830): actin-related protein 2/3 complex subunit 3 isoform X1 [K05756]
* 100406997: actin-related protein 2/3 complex subunit 3-like [K05756]
* 100409219: actin-related protein 2/3 complex subunit 3-like [K05756]
* 128929325: actin-related protein 2/3 complex subunit 3-like [K05756]
* ARPC1A (100391527): actin-related protein 2/3 complex subunit 1A isoform X1 [K05757]
* 100402441: actin-related protein 2/3 complex subunit 1A-like [K05757]
* ARPC1B (100410640): actin-related protein 2/3 complex subunit 1B [K05757]
* 128932462: actin-related protein 2/3 complex subunit 1B-like [K05757]
* ARPC2 (100386903): actin-related protein 2/3 complex subunit 2 isoform X1 [K05758]
* PXN (103795442): paxillin isoform X1 [K05760]
* RDX (100405284): radixin isoform X1 [K05762]
* MSN (100397751): moesin isoform X1 [K05763]
* LYN (100390096): tyrosine-protein kinase Lyn isoform X1 [K05854; EC 2.7.10.2]
* LCK (100410584): tyrosine-protein kinase Lck isoform X1 [K05856; EC 2.7.10.2]
* PLCG2 (100390347): 1-phosphatidylinositol 4,5-bisphosphate phosphodiesterase gamma-2 [K05859; EC 3.1.4.11]
* PRKCI (100399514): protein kinase C iota type isoform X1 [K06069; EC 2.7.11.13]
* NECTIN1 (100399593): nectin-1 [K06081]
* LMO7 (100414696): LIM domain only protein 7 isoform X15 [K06084]
* SSX2IP (100398604): synovial sarcoma, X breakpoint 2 interacting protein [K06085]
* SORBS1 (100394064): sorbin and SH3 domain-containing protein 1 isoform X45 [K06086]
* F11R (100407515): junctional adhesion molecule 1 [K06089]
* PARD6B (100388182): partitioning defective 6 homolog beta isoform X1 [K06093]
* PARD6A (100391194): partitioning defective 6 homolog alpha isoform X2 [K06093]
* PARD6G (100403482): partitioning defective 6 homolog gamma [K06093]
* MPDZ (100397073): multiple PDZ domain protein [K06095]
* TJP2 (100391042): tight junction protein 2 [K06098]
* CASK (100401236): peripheral plasma membrane protein CASK isoform X11 [K06103; EC 2.7.11.1]
* SPTAN1 (100408104): spectrin alpha chain, non-erythrocytic 1 isoform X1 [K06114]
* SPTBN1 (100395747): spectrin beta, non-erythrocytic 1/4/5 [K06115]
* SPTBN4 (100396881): spectrin beta, non-erythrocytic 1/4/5 [K06115]
* SPTBN5 (100408926): spectrin beta, non-erythrocytic 1/4/5 [K06115]
* PDPK1 (100389944): 3-phosphoinositide-dependent protein kinase 1 isoform X4 [K06276; EC 2.7.11.1]
* CD2 (100395235): T-cell surface antigen CD2 precursor [K06449]
* ITGAM (100389341): integrin alpha-M isoform X1 [K06461]
* ITGAX (100396593): integrin alpha-X precursor [K06462]
* ITGB2 (100402685): integrin beta-2 isoform X2 [K06464]
* CD28 (100408536): T-cell-specific surface glycoprotein CD28 precursor [K06470]
* CD48 (100405329): CD48 antigen isoform X3 [K06479]
* ITGA4 (100389291): integrin alpha-4 isoform X1 [K06483]
* ITGA5 (100386674): integrin alpha-5 [K06484]
* ICAM3 (108587722): intercellular adhesion molecule 3 [K06486]
* ICAM1 (100393866): intercellular adhesion molecule 1 [K06490]
* NCAM1 (100398755): neural cell adhesion molecule 1 isoform X1 [K06491]
* NCAM2 (100404503): neural cell adhesion molecule 2 isoform X1 [K06491]
* ITGB3 (100386042): integrin beta-3 isoform X1 [K06493]
* CD84 (100404612): CD84 antigen [K06511]
* CD96 (100394557): CD96 antigen [K06517]
* ICAM2 (100414504): intercellular adhesion molecule 2 [K06523]
* NECTIN2 (100396645): nectin-2 isoform X1 [K06531]
* SLAMF1 (100408125): signaling lymphocytic activation molecule family member 1 [K06536]
* PVR (100399552): poliovirus receptor isoform X1 [K06539]
* L1CAM (100406828): neural cell adhesion molecule L1 isoform X1 [K06550]
* CD209 (100386005): CD209 antigen-like protein 2-like [K06563]
* CD209 (100410070): CD209 antigen [K06563]
* CD226 (100385751): CD226 antigen [K06567]
* LY9 (100406059): lymphocyte antigen 9 [K06570]
* CD244 (100406428): natural killer cell receptor 2B4 isoform X2 [K06582]
* NECTIN3 (100414225): nectin-3 isoform X4 [K06592]
* NECTIN4 (100410291): nectin-4 isoform X10 [K06593]
* ABL1 (100398414): tyrosine-protein kinase ABL1 isoform X1 [K06619; EC 2.7.10.2]
* NRP1 (100394500): neuropilin-1 isoform X1 [K06724]
* SLAMF7 (100408494): SLAM family member 7 [K06733]
* JAM2 (100410670): junctional adhesion molecule 2 [K06735]
* CDH2 (100411112): cadherin-2 isoform X1 [K06736]
* ROBO1 (100387812): roundabout homolog 1 isoform X1 [K06753]
* ROBO2 (100388667): roundabout homolog 2 isoform X23 [K06754]
* ROBO3 (100403106): roundabout homolog 3 isoform X1 [K06755]
* NRCAM (100402021): neuronal cell adhesion molecule [K06756]
* NFASC (100402675): neurofascin [K06757]
* CNTN1 (100386201): contactin-1 isoform X2 [K06759]
* CNTN2 (100403521): contactin-2 isoform X1 [K06760]
* DCC (100410745): netrin receptor DCC isoform X1 [K06765]
* MPZ (100410776): LOW QUALITY PROTEIN: myelin protein P0 [K06770]
* MAG (100402349): myelin-associated glycoprotein isoform X1 [K06771]
* PTPRD (100406145): receptor-type tyrosine-protein phosphatase delta isoform X8 [K06777; EC 3.1.3.48]
* PTPRS (100406806): receptor-type tyrosine-protein phosphatase S [K06778; EC 3.1.3.48]
* CADM3 (100398199): cell adhesion molecule 3 isoform X1 [K06780]
* CADM1 (100408801): cell adhesion molecule 1 isoform X10 [K06781]
* CADM2 (100411621): cell adhesion molecule 2 isoform X2 [K06782]
* CADM4 (100390855): cell adhesion molecule 4 isoform X1 [K06783]
* ROBO4 (100401037): roundabout homolog 4 isoform X1 [K06784]
* JAM3 (100386685): junctional adhesion molecule 3 [K06785]
* IGSF5 (100400980): junctional adhesion molecule 4 [K06786]
* ESAM (100399712): endothelial cell adhesion molecule [K06787]
* CXADR (100400263): coxsackievirus and adenovirus receptor isoform X1 [K06788]
* CLMP (100896989): adipocyte-specific adhesion molecule [K06789]
* NRP2 (100411420): neuropilin-2 isoform X3 [K06819]
* PLXNA1 (100387313): plexin-A1 [K06820]
* PLXNA2 (100398673): plexin-A2 [K06820]
* PLXNA4 (100411202): plexin-A4 [K06820]
* PLXNA3 (100896023): plexin-A3 isoform X1 [K06820]
* SLIT1 (100406024): slit homolog 1 protein isoform X1 [K06838]
* SLIT2 (100413159): slit homolog 2 protein isoform X1 [K06839]
* NTN1 (100401488): netrin-1 [K06843]
* SLIT3 (100385404): slit homolog 3 protein isoform X1 [K06850]
* FOXO1 (100397393): forkhead box protein O1 [K07201]
* PTPN11 (100414905): tyrosine-protein phosphatase non-receptor type 11 isoform X3 [K07293; EC 3.1.3.48]
* LCP2 (100396491): lymphocyte cytosolic protein 2 [K07361]
* NCK1 (100395287): cytoplasmic protein NCK1 isoform X1 [K07365]
* 100390144: LOW QUALITY PROTEIN: tubulin alpha-3 chain [K07374]
* 100392213: tubulin alpha-1B chain [K07374]
* 100392817: tubulin alpha-1A chain [K07374]
* TUBA4A (100400294): tubulin alpha-4A chain isoform X3 [K07374]
* TUBA8 (100403861): tubulin alpha-8 chain isoform X1 [K07374]
* 100404055: tubulin alpha-3 chain [K07374]
* TUBA1C (100409161): tubulin alpha-1C chain isoform X1 [K07374]
* TUBAL3 (100410466): tubulin alpha chain-like 3 isoform X1 [K07374]
* 100410702: tubulin alpha-4A chain-like [K07374]
* 118147191: tubulin alpha-3 chain [K07374]
* TUBB2B (100386505): tubulin beta-2B chain [K07375]
* 100386618: LOW QUALITY PROTEIN: tubulin beta-3 chain-like [K07375]
* 100389230: tubulin beta-8 chain [K07375]
* TUBB3 (100394345): LOW QUALITY PROTEIN: tubulin beta-3 chain-like [K07375]
* TUBB4B (100395528): tubulin beta-4B chain [K07375]
* 100400472: LOW QUALITY PROTEIN: tubulin beta chain [K07375]
* 100403851: tubulin beta-8 chain [K07375]
* TUBB6 (100409299): tubulin beta-6 chain isoform X2 [K07375]
* TUBB1 (100409603): tubulin beta-1 chain isoform X1 [K07375]
* TUBB4A (100415692): tubulin beta-4A chain [K07375]
* TUBB (103792349): tubulin beta chain [K07375]
* TUBB2A (118152807): tubulin beta-2A chain [K07375]
* NLGN3 (100385333): neuroligin-3 isoform X1 [K07378]
* NLGN1 (100393486): neuroligin-1 isoform X3 [K07378]
* NLGN2 (100401738): neuroligin-2 isoform X3 [K07378]
* LOC100412584 (100412584): neuroligin-4, X-linked isoform X1 [K07378]
* NLGN4X (118142794): neuroligin-4, X-linked isoform X1 [K07378]
* CNTNAP1 (100390860): contactin-associated protein 1 isoform X1 [K07379]
* CNTNAP2 (100397041): LOW QUALITY PROTEIN: contactin-associated protein-like 2 [K07380]
* UNC5C (100397357): netrin receptor UNC5C isoform X1 [K07521]
* UNC5A (100409324): netrin receptor UNC5A isoform X2 [K07521]
* UNC5B (100411723): netrin receptor UNC5B isoform X1 [K07521]
* UNC5D (100412764): netrin receptor UNC5D isoform X2 [K07521]
* LRRC4C (100396810): leucine-rich repeat-containing protein 4C [K07523]
* SRGAP1 (100398023): SLIT-ROBO Rho GTPase-activating protein 1 isoform X1 [K07526]
* SRGAP3 (100406661): SLIT-ROBO Rho GTPase-activating protein 3 isoform X4 [K07526]
* SRGAP2 (100415197): SLIT-ROBO Rho GTPase-activating protein 2 isoform X1 [K07526]
* 100411763: Ras-related protein Rap-1B [K07836]
* RAP1B (100413220): ras-related protein Rap-1b [K07836]
* ARF6 (100409406): ADP-ribosylation factor 6 [K07941]
* SH2D1B (100408363): SH2 domain-containing protein 1B [K07989]
* SH2D1A (100404764): SH2 domain-containing protein 1A [K07990]
* EZR (100404022): ezrin isoform X2 [K08007]
* KIAA1586 (100415118): LOW QUALITY PROTEIN: ezrin [K08007]
* RAPGEF2 (100388886): rap guanine nucleotide exchange factor 2 isoform X19 [K08018]
* RAPGEF6 (100386485): rap guanine nucleotide exchange factor 6 isoform X12 [K08020]
* PTPRZ1 (100394042): receptor-type tyrosine-protein phosphatase zeta isoform X1 [K08114; EC 3.1.3.48]
* TRIO (100403996): triple functional domain protein isoform X1 [K08810; EC 2.7.11.1]
* ANK2 (100398667): ankyrin-2 [K09255]
* ANK3 (100408683): ankyrin-3 [K09259]
* MYH9 (100387432): myosin-9 isoform X1 [K10352]
* MYH11 (100392841): myosin-11 isoform X3 [K10352]
* MYH14 (100394587): myosin-14 isoform X1 [K10352]
* MYH10 (100408747): myosin-10 isoform X3 [K10352]
* DYNLL1 (100385610): dynein light chain 1, cytoplasmic [K10418]
* 100394014: dynein light chain 1, cytoplasmic-like [K10418]
* 100394050: dynein light chain 1, cytoplasmic-like [K10418]
* 100398965: dynein light chain 1, cytoplasmic-like [K10418]
* 100399881: dynein light chain 1, cytoplasmic-like [K10418]
* 100405332: dynein light chain 1, cytoplasmic [K10418]
* DYNLL2 (108591908): dynein light chain 2, cytoplasmic [K10418]
* 108592885: dynein light chain 1, cytoplasmic-like [K10418]
* MAP2 (100399929): microtubule-associated protein 2 [K10430]
* LOC100404236 (100404236): myosin light chain 6 [K12751]
* MYL6B (100410480): myosin light chain 6 [K12751]
* MYL6 (103795260): myosin light chain 6 [K12751]
* LOC103795677 (103795677): myosin light chain 6 [K12751]
* 100402498: myosin regulatory light chain 9 [K12755]
* MYL9 (100409239): myosin regulatory light polypeptide 9 [K12755]
* MYL12B (100409903): myosin regulatory light chain 12 [K12757]
* LOC100410505 (100410505): myosin regulatory light chain 12 [K12757]
* CD2AP (100386627): CD2-associated protein isoform X5 [K13738]
* DOK1 (100397567): docking protein 1 [K14752]
* RIMS1 (100386158): regulating synaptic membrane exocytosis protein 1 isoform X1 [K15291]
* ERC1 (100404300): ELKS/Rab6-interacting/CAST family member 1 isoform X1 [K16072]
* TIGIT (100397705): T-cell immunoreceptor with Ig and ITIM domains [K16350]
* LRFN4 (103796404): leucine-rich repeat and fibronectin type-III domain-containing protein 4 [K16357]
* LRFN5 (100387158): leucine-rich repeat and fibronectin type-III domain-containing protein 5 isoform X1 [K16358]
* LRRC4B (100397745): netrin-G3 ligand [K16360]
* CRTAM (100390057): cytotoxic and regulatory T-cell molecule [K16361]
* GLDN (100411921): gliomedin [K16364]
* IQGAP1 (100398711): ras GTPase-activating-like protein IQGAP1 isoform X1 [K16848]
* SLAMF6 (100404245): SLAM family member 6 [K16852]
* ACTR2 (100392731): actin-related protein 2 isoform X1 [K17260]
* MBP (100397069): myelin basic protein isoform X4 [K17269]
* PRKCQ (100415241): protein kinase C theta type isoform X2 [K18052; EC 2.7.11.13]
* NPHS2 (100386850): podocin [K18268]
* ACTR3 (100396552): actin-related protein 3 isoform X1 [K18584]
* ACTR3B (100400303): actin-related protein 3B isoform X1 [K18584]
* PMP22 (100412125): peripheral myelin protein 22 [K19289]
* PRKCB (100410136): protein kinase C beta type isoform X1 [K19662; EC 2.7.11.13]
* PRKCG (100404028): protein kinase C gamma type isoform X1 [K19663; EC 2.7.11.13]
* NCK2 (100401429): cytoplasmic protein NCK2 isoform X1 [K19862]
* MTSS2 (100397603): protein MTSS 2 isoform X1 [K20128]
* MTSS1 (100410891): protein MTSS 1 isoform X3 [K20128]
* DOK2 (100390191): docking protein 2 isoform X1 [K20234]
* GRIP2 (100403258): glutamate receptor-interacting protein 2 isoform X12 [K20251]
* GRIP1 (100411204): glutamate receptor-interacting protein 1 isoform X8 [K20251]
* CASKIN1 (100388857): caskin-1 isoform X1 [K21952]
* CASKIN2 (100396896): caskin-2 isoform X1 [K21952]
* WASL (100411440): actin nucleation-promoting factor WASL [K23612]
* SPTBN2 (100400444): spectrin beta chain, non-erythrocytic 2 isoform X3 [K23932]
* EPB41L1 (100386633): band 4.1-like protein 1 isoform X17 [K23961]
* EPB41L3 (100400936): band 4.1-like protein 3 isoform X18 [K23961]
* EPB41L2 (100408873): band 4.1-like protein 2 isoform X8 [K23961]
* 128930125: LOW QUALITY PROTEIN: band 4.1-like protein 3 [K23961]
* MPP3 (100396532): MAGUK p55 subfamily member 3 isoform X1 [K24049]
* MPP7 (100398960): MAGUK p55 subfamily member 7 isoform X3 [K24049]
* NPHS1 (100392294): nephrin [K24496]
* PMP2 (100392134): myelin P2 protein [K24977]
* SLITRK1 (100389711): SLIT and NTRK-like protein 1 [K25832]
* SLITRK2 (100411641): SLIT and NTRK-like protein 2 [K25833]
* SLITRK3 (100409687): SLIT and NTRK-like protein 3 [K25834]
* SLITRK5 (100387170): SLIT and NTRK-like protein 5 [K25836]
* SLITRK6 (100386103): SLIT and NTRK-like protein 6 [K25837]
* KIRREL1 (100386018): kin of IRRE-like protein 1 isoform X2 [K25874]
* KIRREL3 (100408195): kin of IRRE-like protein 3 isoform X1 [K25874]
* KIRREL2 (100409715): kin of IRRE-like protein 2 isoform X1 [K25874]
* PPFIA3 (100393150): liprin-alpha-3 isoform X1 [K26226]
* PPFIA2 (100396322): liprin-alpha-2 isoform X10 [K26226]
* PPFIA4 (100407641): liprin-alpha-4 isoform X1 [K26226]
* PPFIA1 (100410982): liprin-alpha-1 isoform X12 [K26226]
* JAML (100399951): junctional adhesion molecule-like [K28137]
* PALS2 (100385117): protein PALS2 isoform X1 [K28619]
